Hopanoid biosynthesis in Cupriavidus gilardii J11

Class: Secondary metabolite biosynthesis. Proteins placed by automatic annotation (unreviewed entries).

Other members. Genes: L602_000400000330 (A0A562B998)
